UMP biosynthesis via de novo pathway in Pedobacter cryophilus

Class: Pyrimidine metabolism. Proteins placed by automatic annotation (unreviewed entries).

Sub-pathway: (S)-dihydroorotate from bicarbonate
Step 1 of 3: carbamoyl-phosphate synthase (glutamine-hydrolyzing) (EC 6.3.5.5); glutaminase (EC 3.5.1.2). Genes: carA (FA046_07025, A0A4U1C675)
  hydrogencarbonate + L-glutamine + 2 ATP + H2O = carbamoyl phosphate + L-glutamate + 2 ADP + phosphate + 2 H(+) [RHEA:18633]
  L-glutamine + H2O = L-glutamate + NH4(+) [RHEA:15889]
Step 2 of 3: aspartate carbamoyltransferase (EC 2.1.3.2). Genes: pyrB (FA046_11930, A0A4U1C161)
  carbamoyl phosphate + L-aspartate = N-carbamoyl-L-aspartate + phosphate + H(+) [RHEA:20013]

Sub-pathway: orotate from (S)-dihydroorotate (quinone route)
Step 1 of 1: dihydroorotate dehydrogenase (quinone) (EC 1.3.5.2). Genes: pyrD (FA046_11360, A0A4U1C3Z0)
  (S)-dihydroorotate + a quinone = orotate + a quinol [RHEA:30187]

Sub-pathway: UMP from orotate
Step 1 of 2: orotate phosphoribosyltransferase (EC 2.4.2.10). Genes: pyrE (FA046_09010, A0A4U1C294)
  orotidine 5'-phosphate + diphosphate = orotate + 5-phospho-alpha-D-ribose 1-diphosphate [RHEA:10380]
Step 2 of 2: orotidine-5'-phosphate decarboxylase (EC 4.1.1.23). Genes: pyrF (FA046_16885, A0A4U1BW33)
  orotidine 5'-phosphate + H(+) = UMP + CO2 [RHEA:11596]
